# Steroid biosynthesis - Aquihabitans sp. G128
KEGG pathway aqz00100
Organism: Aquihabitans sp. G128 (Prokaryotes > Bacteria > Actinomycetota > Aquihabitans)
Projected from a reference pathway through KEGG orthologs, so not all of it need apply to this organism.
Class: Metabolism > Lipid metabolism

Reactions:
Obtusifoliol => 4alpha-Methyl-5alpha-ergosta-8,14,24(28)-trien-3beta-ol. Obtusifoliol + 3 [Reduced NADPH---hemoprotein reductase] + 3 Oxygen <=> 4alpha-Methyl-5alpha-ergosta-8,14,24(28)-trien-3beta-ol + Formate + 3 [Oxidized NADPH---hemoprotein reductase] + 4 H2O (R05731, EC 1.14.14.154). Catalysed by sterol 14alpha-demethylase: KSP35_03565.
Lanosterol => 4,4-Dimethyl-5alpha-cholesta-8,14,24-trien-3beta-ol. Lanosterol + 3 [Reduced NADPH---hemoprotein reductase] + 3 Oxygen <=> 4,4-Dimethyl-5alpha-cholesta-8,14,24-trien-3beta-ol + Formate + 3 [Oxidized NADPH---hemoprotein reductase] + 4 H2O (R05640, EC 1.14.14.154). Catalysed by sterol 14alpha-demethylase: KSP35_03565.
Lanosterol => 4,4-Dimethyl-5alpha-cholesta-8,14,24-trien-3beta-ol. Lanosterol + 6 Reduced ferredoxin + 6 H+ + 3 Oxygen <=> 4,4-Dimethyl-5alpha-cholesta-8,14,24-trien-3beta-ol + Formate + 6 Oxidized ferredoxin + 4 H2O (R12323, EC 1.14.15.36). Catalysed by sterol 14alpha-demethylase: KSP35_03565.
